# Monobactam biosynthesis - Campylobacter hominis
KEGG pathway cha00261
Organism: Campylobacter hominis (Prokaryotes > Bacteria > Campylobacterota > Campylobacter)
Genes are placed on KEGG's reference pathway by orthology. The organism may not use every step.
Class: Metabolism > Biosynthesis of other secondary metabolites

Monobactams are beta-lactam antibiotics containing a monocyclic beta-lactam nucleus, which is structurally different from penicillin and cephalosporin core structures with another fused ring. This diagram shows biosynthesis of nocardicin A, a naturally occurring monobactam, via the pentapeptide formed by condensation of L-4-hydroxyphenylglycine (L-pHPG), L-arginine and L-serine. Other naturally occurring monobactams are also shown but the biosynthetic pathway is not yet fully characterized. Sulfazecin and other 3-aminomonobactamic acid derivatives are derived from serine or threonine, and tabtoxinine-beta-lactam is a phytotoxin. Aztreonam, a synthetic monobactam originally isolated as SQ 26,180 from Chromobacterium violaceum, is the first clinically used monobactam.

Reactions:
- L-Aspartate => 4-Phospho-L-aspartate. ATP + L-Aspartate <=> ADP + 4-Phospho-L-aspartate (R00480, EC 2.7.2.4). Catalysed by aspartate kinase: CHAB381_0999.
- Pyruvate + L-Aspartate 4-semialdehyde => (2S,4S)-4-Hydroxy-2,3,4,5-tetrahydrodipicolinate. L-Aspartate 4-semialdehyde + Pyruvate <=> (2S,4S)-4-Hydroxy-2,3,4,5-tetrahydrodipicolinate + H2O (R10147, EC 4.3.3.7). Catalysed by 4-hydroxy-tetrahydrodipicolinate synthase: dapA (CHAB381_0583).
- (2S,4S)-4-Hydroxy-2,3,4,5-tetrahydrodipicolinate => 2,3,4,5-Tetrahydrodipicolinate. 2,3,4,5-Tetrahydrodipicolinate + NAD+ + H2O <=> (2S,4S)-4-Hydroxy-2,3,4,5-tetrahydrodipicolinate + NADH + H+ (R04198, EC 1.17.1.8). Catalysed by 4-hydroxy-tetrahydrodipicolinate reductase: dapB (CHAB381_1358).
- (2S,4S)-4-Hydroxy-2,3,4,5-tetrahydrodipicolinate => 2,3,4,5-Tetrahydrodipicolinate. 2,3,4,5-Tetrahydrodipicolinate + NADP+ + H2O <=> (2S,4S)-4-Hydroxy-2,3,4,5-tetrahydrodipicolinate + NADPH + H+ (R04199, EC 1.17.1.8). Catalysed by 4-hydroxy-tetrahydrodipicolinate reductase: dapB.

Other genes on the map:
- asd (CHAB381_1243): aspartate-semialdehyde dehydrogenase [K00133; EC 1.2.1.11]
